Cell Envelope Biosynthesis in Modestobacter marinus BC501
Subsystem of EMBL GEMs Modestobacter marinus BC501, a genome-scale metabolic model of Modestobacter marinus BC501. It holds 104 reactions and 52 genes.
The model file names no subsystems; reactions are grouped by the subsystem or pathway that their identifiers have in BiGG, VMH, KEGG or MetaCyc, so a group may be only a fragment of its pathway.

- Acetoacetyl-ACP + H+ + NADPH <-> (3R)-3-Hydroxyacyl-[acyl-carrier protein] + NADP+ in the cytosol. 3-oxoacyl-[acyl-carrier-protein] reductase (n-C4:0) (EC 1.1.1.100), encoded by WP_014738178.1 or WP_014740138.1 or WP_014740478.1 or WP_014742171.1 or WP_041795037.1.
- (3R)-3-Hydroxyacyl-[acyl-carrier protein] -> But-2-enoyl-[acyl-carrier protein] + H2O in the cytosol. 3-hydroxyacyl-[acyl-carrier-protein] dehydratase (n-C4:0) (EC 4.2.1.58), no gene assigned.
- But-2-enoyl-[acyl-carrier protein] + H+ + NADH -> Butyryl-ACP (n-C4:0ACP) + NAD+ in the cytosol. Enoyl-[acyl-carrier-protein] reductase (NADH) (n-C4:0) (EC 2.3.1.-), encoded by WP_014743203.1.
- Butyryl-ACP (n-C4:0ACP) + H+ + Malonyl-[acyl-carrier protein] -> 3-Oxohexanoyl-[acyl-carrier protein] + Acyl carrier protein + CO2 in the cytosol. 3-oxoacyl-[acyl-carrier-protein] synthase (n-C6:0) (EC 2.3.1.86), encoded by WP_014738228.1 or WP_051144170.1.
- 3-Oxohexanoyl-[acyl-carrier protein] + H+ + NADPH <-> (R)-3-Hydroxyhexanoyl-[acyl-carrier protein] + NADP+ in the cytosol. 3-oxoacyl-[acyl-carrier-protein] reductase (n-C6:0) (EC 2.3.1.86), encoded by WP_014738178.1 or WP_014740138.1 or WP_014740478.1 or WP_014742171.1 or WP_041795037.1.
- (R)-3-Hydroxyhexanoyl-[acyl-carrier protein] -> H2O + Trans-Hex-2-enoyl-[acyl-carrier protein] in the cytosol. 3-hydroxyacyl-[acyl-carrier-protein] dehydratase (n-C6:0) (EC 4.2.1.59), no gene assigned.
- H+ + NADH + Trans-Hex-2-enoyl-[acyl-carrier protein] -> Hexanoyl-ACP (n-C6:0ACP) + NAD+ in the cytosol. Enoyl-[acyl-carrier-protein] reductase (NADH) (n-C6:0) (EC 2.3.1.-), encoded by WP_014743203.1.
- H+ + Hexanoyl-ACP (n-C6:0ACP) + Malonyl-[acyl-carrier protein] -> 3-Oxooctanoyl-[acyl-carrier protein] + Acyl carrier protein + CO2 in the cytosol. 3-oxoacyl-[acyl-carrier-protein] synthase (n-C8:0) (EC 2.3.1.86), encoded by WP_014738228.1 or WP_051144170.1.
- 3-Oxooctanoyl-[acyl-carrier protein] + H+ + NADPH <-> (R)-3-Hydroxyoctanoyl-[acyl-carrier protein] + NADP+ in the cytosol. 3-oxoacyl-[acyl-carrier-protein] reductase (n-C8:0) (EC 2.3.1.86), encoded by WP_014738178.1 or WP_014740138.1 or WP_014740478.1 or WP_014742171.1 or WP_041795037.1.
- Acyl carrier protein + ATP + Tetradecanoate (n-C14:0) -> AMP + Myristoyl-ACP (n-C14:0ACP) + Diphosphate in the cytosol. Acyl-[acyl-carrier-protein] synthetase (n-C14:0) (EC 6.2.1.20), encoded by WP_014739879.1 and WP_014740257.1.
- H+ + Malonyl-[acyl-carrier protein] + Myristoyl-ACP (n-C14:0ACP) -> 3-Oxohexadecanoyl-[acyl-carrier protein] + Acyl carrier protein + CO2 in the cytosol. 3-oxoacyl-[acyl-carrier-protein] synthase (n-C16:0) (EC 2.3.1.86), encoded by WP_014738228.1 or WP_051144170.1.
- 3-Oxohexadecanoyl-[acyl-carrier protein] + H+ + NADPH <-> R-3-hydroxypalmitoyl-[acyl-carrier protein] + NADP+ in the cytosol. 3-oxoacyl-[acyl-carrier-protein] reductase (n-C16:0) (EC 2.3.1.86), encoded by WP_014738178.1 or WP_014740138.1 or WP_014740478.1 or WP_014742171.1 or WP_041795037.1.
- R-3-hydroxypalmitoyl-[acyl-carrier protein] -> H2O + Trans-Hexadec-2-enoyl-[acyl-carrier protein] in the cytosol. 3-hydroxyacyl-[acyl-carrier-protein] dehydratase (n-C16:0) (EC 4.2.1.59), no gene assigned.
- H+ + NADH + Trans-Hexadec-2-enoyl-[acyl-carrier protein] -> NAD+ + Palmitoyl-ACP (n-C16:0ACP) in the cytosol. Enoyl-[acyl-carrier-protein] reductase (NADH) (n-C16:0) (EC 1.3.1.9), encoded by WP_014743203.1.
- H+ + Malonyl-[acyl-carrier protein] + Palmitoyl-ACP (n-C16:0ACP) -> 3-Oxooctadecanoyl-[acyl-carrier protein] + Acyl carrier protein + CO2 in the cytosol. 3-oxoacyl-[acyl-carrier-protein] synthase (n-C18:0) (EC 2.3.1.41), encoded by WP_014738228.1 or WP_051144170.1.
- 3-Oxooctadecanoyl-[acyl-carrier protein] + H+ + NADPH <-> (R)-3-Hydroxyoctadecanoyl-[acyl-carrier protein] + NADP+ in the cytosol. 3-oxoacyl-[acyl-carrier-protein] reductase (n-C18:0) (EC 1.1.1.100), encoded by WP_014738178.1 or WP_014740138.1 or WP_014740478.1 or WP_014742171.1 or WP_041795037.1.
- (R)-3-Hydroxyoctadecanoyl-[acyl-carrier protein] -> H2O + Trans-octadec-2-enoyl-[acyl-carrier protein] in the cytosol. 3-hydroxyacyl-[acyl-carrier-protein] dehydratase (n-C18:0) (EC 4.2.1.61), no gene assigned.
- H+ + NADH + Trans-octadec-2-enoyl-[acyl-carrier protein] -> NAD+ + Octadecanoyl-ACP (n-C18:0ACP) in the cytosol. Enoyl-[acyl-carrier-protein] reductase (NADH) (n-C18:0) (EC 1.3.1.9), encoded by WP_014743203.1.
- Acyl carrier protein + ATP + Tetradecenoate (n-C14:1) -> AMP + Diphosphate + Cis-tetradec-7-enoyl-[acyl-carrier protein] (n-C14:1) in the cytosol. Acyl-[acyl-carrier-protein] synthetase  (n-C14:1) (EC 6.2.1.20), encoded by WP_014739879.1 and WP_014740257.1.
- H+ + Malonyl-[acyl-carrier protein] + Cis-tetradec-7-enoyl-[acyl-carrier protein] (n-C14:1) -> 3-oxo-cis-palm-9-eoyl-[acyl-carrier protein] + Acyl carrier protein + CO2 in the cytosol. 3-oxoacyl-[acyl-carrier-protein] synthase (n-C16:1) (EC 2.3.1.41), encoded by WP_014738228.1 or WP_051144170.1.
- 3-oxo-cis-palm-9-eoyl-[acyl-carrier protein] + H+ + NADPH -> (R)-3-hydroxy-cis-palm-9-eoyl-[acyl-carrier protein] + NADP+ in the cytosol. 3-oxoacyl-[acyl-carrier-protein] reductase (n-C16:1) (EC 1.1.1.100), encoded by WP_014738178.1 or WP_014740138.1 or WP_014740478.1 or WP_014742171.1 or WP_041795037.1.
- (R)-3-hydroxy-cis-palm-9-eoyl-[acyl-carrier protein] -> H2O + Trans-3-cis-9-palmitoleoyl-[acyl-carrier protein] in the cytosol. 3-hydroxyacyl-[acyl-carrier-protein] dehydratase (n-C16:1) (EC 4.2.1.61), no gene assigned.
- H+ + NADH + Trans-3-cis-9-palmitoleoyl-[acyl-carrier protein] -> Cis-hexadec-9-enoyl-[acyl-carrier protein] (n-C16:1) + NAD+ in the cytosol. Enoyl-[acyl-carrier-protein] reductase (NADH) (n-C16:1) (EC 1.3.1.9), encoded by WP_014743203.1.
- H+ + Cis-hexadec-9-enoyl-[acyl-carrier protein] (n-C16:1) + Malonyl-[acyl-carrier protein] -> 3-oxo-cis-vacc-11-enoyl-[acyl-carrier protein] + Acyl carrier protein + CO2 in the cytosol. 3-oxoacyl-[acyl-carrier-protein] synthase (n-C18:1) (EC 2.3.1.179), encoded by WP_014738228.1 or WP_051144170.1.
- 3-oxo-cis-vacc-11-enoyl-[acyl-carrier protein] + H+ + NADPH -> (R)-3-hydroxy-cis-vacc-11-enoyl-[acyl-carrier protein] + NADP+ in the cytosol. 3-oxoacyl-[acyl-carrier-protein] reductase (n-C18:1) (EC 1.1.1.100), encoded by WP_014738178.1 or WP_014740138.1 or WP_014740478.1 or WP_014742171.1 or WP_041795037.1.
- (R)-3-hydroxy-cis-vacc-11-enoyl-[acyl-carrier protein] -> H2O + Trans-3-cis-11-vacceoyl-[acyl-carrier protein] in the cytosol. 3-hydroxyacyl-[acyl-carrier-protein] dehydratase (n-C18:1) (EC 4.2.1.61), no gene assigned.
- H+ + NADH + Trans-3-cis-11-vacceoyl-[acyl-carrier protein] -> NAD+ + Cis-octadec-11-enoyl-[acyl-carrier protein] (n-C18:1) in the cytosol. Enoyl-[acyl-carrier-protein] reductase (NADH) (n-C18:1) (EC 1.3.1.9), encoded by WP_014743203.1.
- Acyl carrier protein + ATP + Hexadecanoate (n-C16:0) -> AMP + Palmitoyl-ACP (n-C16:0ACP) + Diphosphate in the cytosol. Acyl-[acyl-carrier-protein] synthetase  (n-C16:0) (EC 6.2.1.20), encoded by WP_014739879.1 and WP_014740257.1.
- Acyl carrier protein + ATP + Hexadecenoate (n-C16:1) -> AMP + Cis-hexadec-9-enoyl-[acyl-carrier protein] (n-C16:1) + Diphosphate in the cytosol. Acyl-[acyl-carrier-protein] synthetase  (n-C16:1), encoded by WP_014739879.1 and WP_014740257.1.
- Acyl carrier protein + ATP + Octadecenoate (n-C18:1) -> AMP + Cis-octadec-11-enoyl-[acyl-carrier protein] (n-C18:1) + Diphosphate in the cytosol. Acyl-[acyl-carrier-protein] synthetase  (n-C18:1), encoded by WP_014739879.1 and WP_014740257.1.
- Acyl carrier protein + ATP + Octadecanoate (n-C18:0) -> AMP + Octadecanoyl-ACP (n-C18:0ACP) + Diphosphate in the cytosol. Acyl-[acyl-carrier-protein] synthetase  (n-C18:0) (EC 6.2.1.20), encoded by WP_014739879.1 and WP_014740257.1.
- Acyl carrier protein + ATP + Dodecanoate (n-C12:0) -> AMP + Dodecanoyl-ACP (n-C12:0ACP) + Diphosphate in the cytosol. Acyl-[acyl-carrier-protein] synthetase  (n-C12:0) (EC 6.2.1.), encoded by WP_014739879.1 and WP_014740257.1.
- Dodecanoyl-ACP (n-C12:0ACP) + H+ + Malonyl-[acyl-carrier protein] -> 3-Oxotetradecanoyl-[acyl-carrier protein] + Acyl carrier protein + CO2 in the cytosol. 3-oxoacyl-[acyl-carrier-protein] synthase (n-C14:0) (EC 2.3.1.86), encoded by WP_014738228.1 or WP_051144170.1.
- 3-Oxotetradecanoyl-[acyl-carrier protein] + H+ + NADPH <-> (R)-3-Hydroxytetradecanoyl-[acyl-carrier protein] + NADP+ in the cytosol. 3-oxoacyl-[acyl-carrier-protein] reductase (n-C14:0) (EC 2.3.1.86), encoded by WP_014738178.1 or WP_014740138.1 or WP_014740478.1 or WP_014742171.1 or WP_041795037.1.
- Acyl carrier protein + ATP + Decanoate (n-C10:0) -> AMP + Decanoyl-ACP (n-C10:0ACP) + Diphosphate in the cytosol. Acyl-[acyl-carrier-protein] synthetase  (n-C10:0) (EC 6.2.1.20), encoded by WP_014739879.1 and WP_014740257.1.
- Decanoyl-ACP (n-C10:0ACP) + H+ + Malonyl-[acyl-carrier protein] -> 3-Oxododecanoyl-[acyl-carrier protein] + Acyl carrier protein + CO2 in the cytosol. 3-oxoacyl-[acyl-carrier-protein] synthase (n-C12:0) (EC 2.3.1.86), encoded by WP_014738228.1 or WP_051144170.1.
- 3-Oxododecanoyl-[acyl-carrier protein] + H+ + NADPH <-> (R)-3-Hydroxydodecanoyl-[acyl-carrier protein] + NADP+ in the cytosol. 3-oxoacyl-[acyl-carrier-protein] reductase (n-C12:0) (EC 2.3.1.86), encoded by WP_014738178.1 or WP_014740138.1 or WP_014740478.1 or WP_014742171.1 or WP_041795037.1.
- (R)-3-Hydroxydodecanoyl-[acyl-carrier protein] -> H2O + Trans-Dodec-2-enoyl-[acyl-carrier protein] in the cytosol. 3-hydroxyacyl-[acyl-carrier-protein] dehydratase (n-C12:0) (EC 4.2.1.59), no gene assigned.
- H+ + NADH + Trans-Dodec-2-enoyl-[acyl-carrier protein] -> Dodecanoyl-ACP (n-C12:0ACP) + NAD+ in the cytosol. Enoyl-[acyl-carrier-protein] reductase (NADH) (n-C12:0) (EC 2.3.1.-), encoded by WP_014743203.1.
- Acyl carrier protein + ATP + Octanoate (n-C8:0) -> AMP + Octanoyl-ACP (n-C8:0ACP) + Diphosphate in the cytosol. Acyl-[acyl-carrier-protein] synthetase  (n-C8:0) (EC 6.2.1.), encoded by WP_014739879.1 and WP_014740257.1.
- H+ + Malonyl-[acyl-carrier protein] + Octanoyl-ACP (n-C8:0ACP) -> 3-Oxodecanoyl-[acyl-carrier protein] + Acyl carrier protein + CO2 in the cytosol. 3-oxoacyl-[acyl-carrier-protein] synthase (n-C10:0) (EC 2.3.1.86), encoded by WP_014738228.1 or WP_051144170.1.
- 3-Oxodecanoyl-[acyl-carrier protein] + H+ + NADPH <-> (R)-3-Hydroxydecanoyl-[acyl-carrier protein] + NADP+ in the cytosol. 3-oxoacyl-[acyl-carrier-protein] reductase (n-C10:0) (EC 2.3.1.86), encoded by WP_014738178.1 or WP_014740138.1 or WP_014740478.1 or WP_014742171.1 or WP_041795037.1.
- (R)-3-Hydroxydecanoyl-[acyl-carrier protein] -> H2O + Trans-Dec-2-enoyl-[acyl-carrier protein] in the cytosol. 3-hydroxyacyl-[acyl-carrier-protein] dehydratase (n-C10:0) (EC 4.2.1.59), no gene assigned.
- H+ + NADH + Trans-Dec-2-enoyl-[acyl-carrier protein] -> Decanoyl-ACP (n-C10:0ACP) + NAD+ in the cytosol. Enoyl-[acyl-carrier-protein] reductase (NADH) (n-C10:0) (EC 2.3.1.-), encoded by WP_014743203.1.
- Trans-Dec-2-enoyl-[acyl-carrier protein] <-> Cis-dec-3-enoyl-[acyl-carrier protein] (n-C10:1) in the cytosol. Trans-2-decenoyl-ACP isomerase, no gene assigned.
- Cis-dec-3-enoyl-[acyl-carrier protein] (n-C10:1) + H+ + Malonyl-[acyl-carrier protein] -> 3-oxo-cis-dodec-5-enoyl-[acyl-carrier protein] + Acyl carrier protein + CO2 in the cytosol. 3-oxoacyl-[acyl-carrier-protein] synthase (n-C12:1) (EC 2.3.1.41), encoded by WP_014738228.1 or WP_051144170.1.
- 3-oxo-cis-dodec-5-enoyl-[acyl-carrier protein] + H+ + NADPH -> (R)-3-hydroxy-cis-dodec-5-enoyl-[acyl-carrier protein] + NADP+ in the cytosol. 3-oxoacyl-[acyl-carrier-protein] reductase (n-C12:1) (EC 1.1.1.100), encoded by WP_014738178.1 or WP_014740138.1 or WP_014740478.1 or WP_014742171.1 or WP_041795037.1.
- (R)-3-hydroxy-cis-dodec-5-enoyl-[acyl-carrier protein] -> H2O + Trans-3-cis-5-dodecenoyl-[acyl-carrier protein] in the cytosol. 3-hydroxyacyl-[acyl-carrier-protein] dehydratase (n-C12:1) (EC 4.2.1.61), no gene assigned.
- H+ + NADH + Trans-3-cis-5-dodecenoyl-[acyl-carrier protein] -> Cis-dodec-5-enoyl-[acyl-carrier protein] (n-C12:1) + NAD+ in the cytosol. Enoyl-[acyl-carrier-protein] reductase (NADH) (n-C12:1) (EC 1.3.1.9), encoded by WP_014743203.1.
- Cis-dodec-5-enoyl-[acyl-carrier protein] (n-C12:1) + H+ + Malonyl-[acyl-carrier protein] -> 3-oxo-cis-myristol-7-eoyl-[acyl-carrier protein] + Acyl carrier protein + CO2 in the cytosol. 3-oxoacyl-[acyl-carrier-protein] synthase (n-C14:1) (EC 2.3.1.41), encoded by WP_014738228.1 or WP_051144170.1.
- 3-oxo-cis-myristol-7-eoyl-[acyl-carrier protein] + H+ + NADPH -> (R)-3-hydroxy-cis-myristol-7-eoyl-[acyl-carrier protein] + NADP+ in the cytosol. 3-oxoacyl-[acyl-carrier-protein] reductase (n-C14:1) (EC 1.1.1.100), encoded by WP_014738178.1 or WP_014740138.1 or WP_014740478.1 or WP_014742171.1 or WP_041795037.1.
- (R)-3-hydroxy-cis-myristol-7-eoyl-[acyl-carrier protein] -> H2O + Trans-3-cis-7-myristoleoyl-[acyl-carrier protein] in the cytosol. 3-hydroxyacyl-[acyl-carrier-protein] dehydratase (n-C14:1) (EC 4.2.1.61), no gene assigned.
- H+ + NADH + Trans-3-cis-7-myristoleoyl-[acyl-carrier protein] -> NAD+ + Cis-tetradec-7-enoyl-[acyl-carrier protein] (n-C14:1) in the cytosol. Enoyl-[acyl-carrier-protein] reductase (NADH) (n-C14:1) (EC 1.3.1.9), encoded by WP_014743203.1.
- 2 D-Alanine + ATP <-> ADP + D-Alanyl-D-alanine + H+ + Phosphate in the cytosol. D-alanine-D-alanine ligase (reversible) (EC 6.3.2.4), encoded by WP_014742401.1 or WP_014743511.1.
- D-Alanyl-D-alanine + ATP + UDP-N-acetylmuramoyl-L-alanyl-D-gamma-glutamyl-meso-2,6-diaminopimelate -> ADP + H+ + Phosphate + UDP-N-acetylmuramoyl-L-alanyl-D-glutamyl-meso-2,6-diaminopimeloyl-D-alanyl-D-alanine in the cytosol. UDP-N-acetylmuramoyl-L-alanyl-D-glutamyl-meso-2,6-diaminopimeloyl-D-alanyl-D-alanine synthetase (EC 6.3.2.10), encoded by WP_014741455.1.
- Undecaprenyl phosphate + UDP-N-acetylmuramoyl-L-alanyl-D-glutamyl-meso-2,6-diaminopimeloyl-D-alanyl-D-alanine -> Undecaprenyl-diphospho-N-acetylmuramoyl-L-alanyl-D-glutamyl-meso-2,6-diaminopimeloyl-D-alanyl-D-alanine + UMP in the cytosol. Phospho-N-acetylmuramoyl-pentapeptide-transferase (meso-2,6-diaminopimelate) (EC 2.7.8.13), encoded by WP_014741454.1.
- UDP-N-acetyl-D-glucosamine + Undecaprenyl-diphospho-N-acetylmuramoyl-L-alanyl-D-glutamyl-meso-2,6-diaminopimeloyl-D-alanyl-D-alanine -> H+ + Undecaprenyl-diphospho-N-acetylmuramoyl-(N-acetylglucosamine)-L-ala-D-glu-meso-2,6-diaminopimeloyl-D-ala-D-ala + UDP in the cytosol. UDP-N-acetylglucosamine-N-acetylmuramyl-(pentapeptide)pyrophosphoryl-undecaprenol N-acetylglucosamine transferase (EC 2.4.1.227), encoded by WP_014741451.1.
- Undecaprenyl-diphospho-N-acetylmuramoyl-(N-acetylglucosamine)-L-ala-D-glu-meso-2,6-diaminopimeloyl-D-ala-D-ala [cytosol] <-> Undecaprenyl-diphospho-N-acetylmuramoyl-(N-acetylglucosamine)-L-ala-D-glu-meso-2,6-diaminopimeloyl-D-ala-D-ala [extracellular space]. PBP substrate translocator, encoded by WP_014740693.1.
- Ethanolamine -> Acetaldehyde + Ammonium in the cytosol. Ethanolamine ammonia-lyase (EC 4.3.1.7), encoded by WP_014741972.1 and WP_014741973.1.
- ATP [cytosol] + CoA [cytosol] + Decanoate (n-C10:0) [periplasm] + H+ [periplasm] -> AMP [cytosol] + Decanoyl-CoA (n-C10:0CoA) [cytosol] + H+ [cytosol] + Diphosphate [cytosol]. Fatty-acid-CoA ligase (decanoate transport via vectoral Co-A coupling), encoded by WP_014738143.1 or WP_014738324.1 or WP_014738440.1 or WP_014738449.1 or WP_014738891.1 or WP_014739316.1 or WP_014740961.1 or WP_014742178.1.
- Decanoyl-CoA (n-C10:0CoA) + H2O -> CoA + Decanoate (n-C10:0) + H+ in the cytosol. Fatty-acid-CoA thioesterase (decanoate) (EC 3.1.2.2), encoded by WP_014741396.1.
- ATP [cytosol] + CoA [cytosol] + Dodecanoate (n-C12:0) [periplasm] + H+ [periplasm] -> AMP [cytosol] + Dodecanoyl-CoA (n-C12:0CoA) [cytosol] + H+ [cytosol] + Diphosphate [cytosol]. Fatty-acid-CoA ligase (dodecanoate transport via vectoral Co-A coupling), encoded by WP_014738143.1 or WP_014738324.1 or WP_014738440.1 or WP_014738449.1 or WP_014738891.1 or WP_014739316.1 or WP_014740961.1 or WP_014742178.1.
- Dodecanoyl-CoA (n-C12:0CoA) + H2O -> CoA + Dodecanoate (n-C12:0) + H+ in the cytosol. Fatty-acid-CoA thioesterase (dodecanoate) (EC 3.1.2.2), encoded by WP_014741396.1.
- ATP [cytosol] + CoA [cytosol] + H+ [periplasm] + Tetradecanoate (n-C14:0) [periplasm] -> AMP [cytosol] + H+ [cytosol] + Diphosphate [cytosol] + Tetradecanoyl-CoA (n-C14:0CoA) [cytosol]. Fatty-acid-CoA ligase (tetradecanoate transport via vectoral Co-A coupling), encoded by WP_014738143.1 or WP_014738324.1 or WP_014738440.1 or WP_014738449.1 or WP_014738891.1 or WP_014739316.1 or WP_014740961.1 or WP_014742178.1.
- H2O + Tetradecanoyl-CoA (n-C14:0CoA) -> CoA + H+ + Tetradecanoate (n-C14:0) in the cytosol. Fatty-acid-CoA thioesterase (tetradecanoate) (EC 3.1.2.2), encoded by WP_014741396.1.
- ATP [cytosol] + CoA [cytosol] + H+ [periplasm] + Tetradecenoate (n-C14:1) [periplasm] -> AMP [cytosol] + H+ [cytosol] + Diphosphate [cytosol] + Tetradecenoyl-CoA (n-C14:1CoA) [cytosol]. Fatty-acid-CoA ligase (tetradecenoate transport via vectoral Co-A coupling), encoded by WP_014738324.1 or WP_014738440.1 or WP_014738449.1 or WP_014738891.1 or WP_014740961.1 or WP_014742178.1.
- H2O + Tetradecenoyl-CoA (n-C14:1CoA) -> CoA + H+ + Tetradecenoate (n-C14:1) in the cytosol. Fatty-acid-CoA thioesterase (tetradecenoate), encoded by WP_014741396.1.
- ATP [cytosol] + CoA [cytosol] + H+ [periplasm] + Hexadecanoate (n-C16:0) [periplasm] -> AMP [cytosol] + H+ [cytosol] + Palmitoyl-CoA (n-C16:0CoA) [cytosol] + Diphosphate [cytosol]. Fatty-acid-CoA ligase (hexadecanoate transport via vectoral Co-A coupling), encoded by WP_014738143.1 or WP_014738324.1 or WP_014738440.1 or WP_014738449.1 or WP_014738891.1 or WP_014739316.1 or WP_014740961.1 or WP_014742178.1.
- H2O + Palmitoyl-CoA (n-C16:0CoA) -> CoA + H+ + Hexadecanoate (n-C16:0) in the cytosol. Fatty-acid-CoA thioesterase (hexadecanoate) (EC 3.1.2.22), encoded by WP_014741396.1.
- ATP [cytosol] + CoA [cytosol] + H+ [periplasm] + Hexadecenoate (n-C16:1) [periplasm] -> AMP [cytosol] + H+ [cytosol] + Hexadecenoyl-CoA (n-C16:1CoA) [cytosol] + Diphosphate [cytosol]. Fatty-acid-CoA ligase (hexadecenoate transport via vectoral Co-A coupling), encoded by WP_014738324.1 or WP_014738440.1 or WP_014738449.1 or WP_014738891.1 or WP_014740961.1 or WP_014742178.1.
- H2O + Hexadecenoyl-CoA (n-C16:1CoA) -> CoA + H+ + Hexadecenoate (n-C16:1) in the cytosol. Fatty-acid-CoA thioesterase (hexadecenoate), encoded by WP_014741396.1.
- ATP [cytosol] + CoA [cytosol] + H+ [periplasm] + Octadecanoate (n-C18:0) [periplasm] -> AMP [cytosol] + H+ [cytosol] + Diphosphate [cytosol] + Stearoyl-CoA (n-C18:0CoA) [cytosol]. Fatty-acid-CoA ligase (octadecanoate transport via vectoral Co-A coupling), encoded by WP_014738324.1 or WP_014738440.1 or WP_014738449.1 or WP_014738891.1 or WP_014740961.1 or WP_014742178.1.
- H2O + Stearoyl-CoA (n-C18:0CoA) -> CoA + H+ + Octadecanoate (n-C18:0) in the cytosol. Fatty-acid-CoA thioesterase (octadecanoate) (EC 3.1.2.2), encoded by WP_014741396.1.
- ATP [cytosol] + CoA [cytosol] + H+ [periplasm] + Octadecenoate (n-C18:1) [periplasm] -> AMP [cytosol] + H+ [cytosol] + Octadecenoyl-CoA (n-C18:1CoA) [cytosol] + Diphosphate [cytosol]. Fatty-acid-CoA ligase (octadecenoate transport via vectoral Co-A coupling), encoded by WP_014738324.1 or WP_014738440.1 or WP_014738449.1 or WP_014738891.1 or WP_014740961.1 or WP_014742178.1.
- H2O + Octadecenoyl-CoA (n-C18:1CoA) -> CoA + H+ + Octadecenoate (n-C18:1) in the cytosol. Fatty-acid-CoA thioesterase (octadecenoate), encoded by WP_014741396.1.
- ATP [cytosol] + CoA [cytosol] + H+ [periplasm] + Hexanoate (n-C6:0) [periplasm] -> AMP [cytosol] + H+ [cytosol] + Hexanoyl-CoA (n-C6:0CoA) [cytosol] + Diphosphate [cytosol]. Fatty-acid-CoA ligase (hexanoate transport via vectoral Co-A coupling), encoded by WP_014738143.1 or WP_014738324.1 or WP_014738440.1 or WP_014738449.1 or WP_014738891.1 or WP_014739316.1 or WP_014740961.1 or WP_014742178.1.
- H2O + Hexanoyl-CoA (n-C6:0CoA) -> CoA + H+ + Hexanoate (n-C6:0) in the cytosol. Fatty-acid-CoA thioesterase (hexanoate), encoded by WP_014741396.1.
- ATP [cytosol] + CoA [cytosol] + H+ [periplasm] + Octanoate (n-C8:0) [periplasm] -> AMP [cytosol] + H+ [cytosol] + Octanoyl-CoA (n-C8:0CoA) [cytosol] + Diphosphate [cytosol]. Fatty-acid-CoA ligase (octanoate transport via vectoral Co-A coupling), encoded by WP_014738143.1 or WP_014738324.1 or WP_014738440.1 or WP_014738449.1 or WP_014738891.1 or WP_014739316.1 or WP_014740961.1 or WP_014742178.1.
- H2O + Octanoyl-CoA (n-C8:0CoA) -> CoA + H+ + Octanoate (n-C8:0) in the cytosol. Fatty-acid-CoA thioesterase (octanoate), encoded by WP_014741396.1.
- Acetyl-CoA + D-Glucosamine 1-phosphate -> N-Acetyl-D-glucosamine 1-phosphate + CoA + H+ in the cytosol. Glucosamine-1-phosphate N-acetyltransferase (EC 2.3.1.157), encoded by WP_014739008.1.
- N-Acetyl-D-glucosamine 1-phosphate + H+ + UTP -> Diphosphate + UDP-N-acetyl-D-glucosamine in the cytosol. UDP-N-acetylglucosamine diphosphorylase (EC 2.7.7.23), encoded by WP_014739008.1.
- Phosphoenolpyruvate + UDP-N-acetyl-D-glucosamine -> Phosphate + UDP-N-acetyl-3-O-(1-carboxyvinyl)-D-glucosamine in the cytosol. UDP-N-acetylglucosamine 1-carboxyvinyltransferase (EC 2.5.1.7), encoded by WP_014740117.1 or WP_041795518.1.
- H+ + NADPH + UDP-N-acetyl-3-O-(1-carboxyvinyl)-D-glucosamine -> NADP+ + UDP-N-acetylmuramate in the cytosol. UDP-N-acetylenolpyruvoylglucosamine reductase (EC 1.3.1.98), encoded by WP_014742956.1.
- L-Alanine + ATP + UDP-N-acetylmuramate -> ADP + H+ + Phosphate + UDP-N-acetylmuramoyl-L-alanine in the cytosol. UDP-N-acetylmuramoyl-L-alanine synthetase (EC 6.3.2.8), encoded by WP_014741450.1.
- ATP + D-Glutamate + UDP-N-acetylmuramoyl-L-alanine -> ADP + H+ + Phosphate + UDP-N-acetylmuramoyl-L-alanyl-D-glutamate in the cytosol. UDP-N-acetylmuramoyl-L-alanyl-D-glutamate synthetase (EC 6.3.2.9), encoded by WP_014741453.1.
- Meso-2,6-Diaminoheptanedioate + ATP + UDP-N-acetylmuramoyl-L-alanyl-D-glutamate -> ADP + H+ + Phosphate + UDP-N-acetylmuramoyl-L-alanyl-D-gamma-glutamyl-meso-2,6-diaminopimelate in the cytosol. UDP-N-acetylmuramoyl-L-alanyl-D-glutamyl-meso-2,6-diaminopimelate synthetase (EC 6.3.2.13), encoded by WP_014741456.1.
- CTP + D-Glucose 1-phosphate + H+ <-> Diphosphate + CDP-glucose in the cytosol. Alpha-D-glucose cytidylyltransferase (EC 2.7.7.33), no gene assigned.
- CDP-glucose -> H2O + CDP-4-dehydro-6-deoxy-D-glucose in the cytosol. CDP glucose 4 6 dehydratase (EC 4.2.1.45), no gene assigned.
- H+ + NADH + CDP-4-dehydro-6-deoxy-D-glucose -> H2O + NAD+ + CDP-4-dehydro-3-6-dideoxy-D-glucose in the cytosol. CDP 4 dehydro 6 deoxyglucose reductase, no gene assigned.
- H+ + NADH + CDP-4-dehydro-3-6-dideoxy-D-glucose -> NAD+ + CDP-abequose in the cytosol. CDP abequose synthase, no gene assigned.
- DTTP + D-Glucose 1-phosphate + H+ -> DTDPglucose + Diphosphate in the cytosol. Glucose-1-phosphate thymidylyltransferase (EC 2.7.7.24), encoded by WP_041797459.1.
- DTDPglucose -> DTDP-4-dehydro-6-deoxy-D-glucose + H2O in the cytosol. DTDPglucose 4,6-dehydratase (EC 4.2.1.46), encoded by WP_014740276.1 or WP_014740711.1 or WP_014742647.1 or WP_014742658.1.
- DTDP-4-dehydro-6-deoxy-D-glucose -> DTDP-4-dehydro-6-deoxy-L-mannose in the cytosol. DTDP-4-dehydrorhamnose 3,5-epimerase (EC 5.1.3.13), encoded by WP_014742645.1.
- DTDP-4-dehydro-6-deoxy-L-mannose + H+ + NADPH -> DTDP-L-rhamnose + NADP+ in the cytosol. DTDP-4-dehydrorhamnose reductase (EC 1.1.1.133), encoded by WP_014742646.1.
- D-Glucose 1-phosphate + H+ + UTP -> Diphosphate + UDPglucose in the cytosol. UTP-glucose-1-phosphate uridylyltransferase (irreversible) (EC 2.7.7.9), encoded by WP_014738988.1.
- H2O + 2 NAD+ + UDPglucose -> 3 H+ + 2 NADH + UDP-D-glucuronate in the cytosol. UDPglucose 6-dehydrogenase (EC 1.1.1.22), encoded by WP_014740705.1.
- D-Fructose 6-phosphate + L-Glutamine -> D-Glucosamine 6-phosphate + L-Glutamate in the cytosol. Glutamine-fructose-6-phosphate transaminase (EC 2.6.1.16), encoded by WP_041795561.1.
- D-Glucosamine 1-phosphate <-> D-Glucosamine 6-phosphate in the cytosol. Phosphoglucosamine mutase (EC 5.4.2.10), no gene assigned.
- D-Glutamate <-> L-Glutamate in the cytosol. Glutamate racemase (EC 5.1.1.3), encoded by WP_014739447.1.
- H2O + 1D-myo-Inositol 1-phosphate -> Myo-Inositol + Phosphate in the cytosol. Myo-inositol 1-phosphatase (EC 3.1.3.25), encoded by WP_014742543.1 or WP_041797147.1.
- Acetyl-CoA + Undecaprenyl diphosphate galactose-rhamnose-mannose-abequose -> CoA + Undecaprenyl diphosphate galactose-rhamnose-mannose-abequose-acetyl in the cytosol. O-antigen Acetyl-Transferase, no gene assigned.
- H2O + Undecaprenyl diphosphate -> H+ + Phosphate + Undecaprenyl phosphate in the cytosol. Undecaprenyl-diphosphatase, encoded by WP_014739506.1 or WP_041796575.1.
- GDP-D-mannose + H2O -> GMP + 2 H+ + D-Mannose 1-phosphate in the cytosol. GDP-mannose phyrophosphatase (EC 3.6.1.21), encoded by WP_014740071.1.
- GDP + H+ + D-Mannose 1-phosphate -> GDP-D-mannose + Phosphate in the cytosol. Mannose-1-phosphate guanylyltransferase (GDP) (EC 2.7.7.22), encoded by WP_014738229.1 or WP_014742652.1.